Valproic acid pathway
Rattus norvegicus pathway, WikiPathways WP3871
This pathway was inferred from Homo sapiens pathway WP3871.gpml (WP3871_r137324) with a 83.0% conversion rate.
Classified as: neuron; xenobiotic metabolic pathway; epilepsy; valproic acid drug pathway; hepatocyte

Valproic acid is a drug used for treatment and management of seizure disorders, mania and prophylactic treatment of migraine headache. In epileptics, valproic acid is used to control absence seizures, tonic-clonic seizures (grand mal), complex partial seizures, and the seizures associated with Lennox-Gastaut syndrome. 
Valproic Acid dissociates to the valproate ion in the gastrointestinal tract and then binds to and inhibits GABA transaminase. The drug's anticonvulsant activity may be related to increased brain concentrations of gamma-aminobutyric acid (GABA), an inhibitory neurotransmitter in the CNS, by inhibiting enzymes that catabolize GABA or block the reuptake of GABA into glia and nerve endings. Valproic Acid may also work by suppressing repetitive neuronal firing through inhibition of voltage-sensitive sodium channels. It is also a histone deacetylase inhibitor. Valproic acid has also been shown to be an inhibitor of an enzyme called histone deacetylase 1 (HDAC1). HDAC1 is needed for HIV to remain in infected cells. A study published in August 2005 revealed that patients treated with valproic acid in addition to highly active antiretroviral therapy (HAART) showed a 75% reduction in latent HIV infection. 
Source: description from http://www.drugbank.ca/drugs/DB00313
Metabolic pathway from: http://smpdb.ca/view/SMP00635

Proteins on this pathway have targeted assays available via the CPTAC Assay Portal.

Steps of the pathway (the order is not curated; it follows the arrows of the diagram):
1. Valproic acid is converted to 3-Hydroxyvalproic acid (catalysed by Cyp2a3)
2. Valproic acid inhibits Abat
3. Valproic acid inhibits Hdac1l
4. Valproic acid is converted to 4-ene-Valproic acid (catalysed by (CYP2B6, CYP2C9 (Cyp2c7l1), Cyp2a3))
5. Valproic acid inhibits Re-uptake of GABA
6. Valproic acid leads to Valproic acid glucuronide (catalysed by UGT1A3)
7. Valproic acid is converted to Valproic acid CoA (catalysed by Acsm1)
8. Valproic acid is converted to 3-ene-Valproic acid CoA
9. Valproic acid is converted to 5-Hydroxyvalproic acid (catalysed by (CYP2B6, CYP2C9 (Cyp2c7l1), Cyp2a3))
10. Valproic acid is converted to 4-Hydroxyvalproic acid (catalysed by (CYP2B6, CYP2C9 (Cyp2c7l1), Cyp2a3))
11. 3-Hydroxyvalproic acid is converted to 3-Oxovalproic acid
12. Abat leads to GABA
13. 4-ene-Valproic acid is converted to 2-Propyl-2,4-pentadienoic acid
14. 4-ene-Valproic acid is converted to 4-ene-Valproic acid CoA (catalysed by Acadsb)
15. 4-ene-Valproic acid CoA is converted to 2,3-diene-Valproic acid-CoA
16. Valproic acid CoA is converted to 2-ene-Valproic acid CoA (catalysed by Ivd, Acadsb)
17. 2-ene-Valproic acid CoA is converted to 3-Hydroxyvalproic acid CoA (catalysed by Ehhadh)
18. 2-ene-Valproic acid CoA is converted to 3-ene-Valproic acid CoA
19. 3-Hydroxyvalproic acid CoA is converted to 3-oxo-Valproic acid CoA (catalysed by Hsd17b10)
20. 3-Hydroxyvalproic acid CoA is converted to Pentanoyl-CoA (catalysed by Hadhb:Hadha complex)
21. 3-Hydroxyvalproic acid CoA is converted to Propionyl-CoA (catalysed by Hadhb:Hadha complex)
22. 3-ene-Valproic acid CoA is converted to 2,3-diene-Valproic acid-CoA
23. 5-Hydroxyvalproic acid is converted to 2-Propylglutaric acid
24. Uridine diphosphate glucuronic acid is converted to Uridine 5'-diphosphate

Also drawn, without a connecting line: 2-n-Propyl-4-oxopentanoic acid

Gene products (12): Acsm1, Hadhb, Ugt1a3, Ehhadh, Hdac1l, Hsd17b10, Hadha, Cyp2a3, Cyp2c7l1, Acadsb, Ivd, Abat

Small molecules: GABA (HMDB0000112), Pentanoyl-CoA (HMDB0013037), 3-Oxovalproic acid (HMDB0060685), 2-Propylglutaric acid (HMDB0060684), 3-Hydroxyvalproic acid (HMDB0013899), 2-Propyl-2,4-pentadienoic acid (HMDB0060682), 3-ene-Valproic acid CoA (HMDB0060740), 4-ene-Valproic acid (HMDB0013897), 2-n-Propyl-4-oxopentanoic acid (HMDB0060683), 4-ene-Valproic acid CoA (HMDB0060762), 2,3-diene-Valproic acid-CoA (HMDB0060723), Propionyl-CoA (HMDB0001275), 4-Hydroxyvalproic acid (HMDB0013900), Uridine 5'-diphosphate (HMDB0000295), 3-Hydroxyvalproic acid CoA (HMDB0060744), 3-oxo-Valproic acid CoA (HMDB0060749), Valproic acid CoA (HMDB0060877), 2-ene-Valproic acid CoA (HMDB0060714), 5-Hydroxyvalproic acid (HMDB0013898), Valproic acid (HMDB0001877), Uridine diphosphate glucuronic acid (HMDB0000935), Valproic acid glucuronide (HMDB0000901)

Diagram labels: Metabolism; Mode of action; Increased levels
References:
- Chung JY et al. (2008) Pharmacokinetic and pharmacodynamic interaction of lorazepam and valproic acid in relation to UGT2B7 genetic polymorphism in healthy subjects. Clin Pharmacol Ther. PMID 17687269
- Sadeque AJ et al. (1997) Human CYP2C9 and CYP2A6 mediate formation of the hepatotoxin 4-ene-valproic acid. J Pharmacol Exp Ther. PMID 9353388
- Ito M et al. (1990) The enzymatic basis for the metabolism and inhibitory effects of valproic acid: dehydrogenation of valproyl-CoA by 2-methyl-branched-chain acyl-CoA dehydrogenase. Biochim Biophys Acta. PMID 2112956
- Luís PB et al. (2011) Valproic acid utilizes the isoleucine breakdown pathway for its complete β-oxidation. Biochem Pharmacol. PMID 21843514
- Kassahun K et al. (1991) Identification and characterization of the glutathione and N-acetylcysteine conjugates of (E)-2-propyl-2,4-pentadienoic acid, a toxic metabolite of valproic acid, in rats and humans. Drug Metab Dispos. PMID 1676665
- Kassahun K et al. (1994) Metabolic activation of unsaturated derivatives of valproic acid. Identification of novel glutathione adducts formed through coenzyme A-dependent and -independent processes. Chem Biol Interact. PMID 8168173
- Ho PC et al. (2003) Influence of CYP2C9 genotypes on the formation of a hepatotoxic metabolite of valproic acid in human liver microsomes. Pharmacogenomics J. PMID 14597963
- Li J et al. (1991) Mitochondrial metabolism of valproic acid. Biochemistry. PMID 1988037
- Kiang TK et al. (2006) Contribution of CYP2C9, CYP2A6, and CYP2B6 to valproic acid metabolism in hepatic microsomes from individuals with the CYP2C9*1/*1 genotype. Toxicol Sci. PMID 16945988
- Argikar UA et al. (2009) Effect of aging on glucuronidation of valproic acid in human liver microsomes and the role of UDP-glucuronosyltransferase UGT1A4, UGT1A8, and UGT1A10. Drug Metab Dispos. PMID 18838507
- . PMID 15761113